Organism: Oryza meyeriana var. granulata

Inferred computationally, by protein orthology, from the curated rice pathway; names of forms and residue numbers follow that pathway's proteins.

Steps, following the curated links (steps without a link are placed after those that make their inputs):

(1) Phosphorylated BZR/BES transportd to the cytosol
Homologues of Phospho BZR1 [nucleoplasm] => Homologues of Phospho BZR1 [cytosol]
Where:
  Homologues of Phospho BZR1 = any of phospho-GrLcomp79732_c0_seq1, phospho-GrLcomp78962_c0_seq1, phospho-GrLcomp83324_c0_seq1, phospho-GrLcomp72162_c0_seq1
  phospho-GrLcomp79732_c0_seq1: with O-phospho-L-serine
  phospho-GrLcomp78962_c0_seq1: with O-phospho-L-serine
  phospho-GrLcomp83324_c0_seq1: with O-phospho-L-serine
  phospho-GrLcomp72162_c0_seq1: with O-phospho-L-serine

(2) Phospho BZR/BES is dephosphorylated
Homologues of Phospho BZR1 => Homologues of BZR1 (LOC_Os01g10610)
Location: nucleoplasm
Catalysed by: PP2A, phosphoprotein phosphatase activity (EC 3.1.3.55)
Where:
  Homologues of BZR1 (LOC_Os01g10610) = any of GrLcomp79732_c0_seq1, GrLcomp78962_c0_seq1, GrLcomp83324_c0_seq1, GrLcomp72162_c0_seq1
  PP2A = any of Homologues of PP2A-like (LOC_Os02g13110), Homologues of PP2A1 (LOC_Os06g36770), Homologues of PP2A2 (LOC_Os03g59060)
  Homologues of PP2A-like (LOC_Os02g13110) = any of GrLcomp105729_c0_seq1, GrLcomp87863_c0_seq1, GrLcomp105729_c0_seq3
  Homologues of PP2A1 (LOC_Os06g36770) = any of GrLcomp104843_c0_seq1, GrLcomp99887_c0_seq2
  Homologues of PP2A2 (LOC_Os03g59060) = any of GrLcomp94158_c0_seq1, GrLcomp99887_c0_seq1, GrLcomp108128_c0_seq2, GrLcomp108128_c0_seq10, GrLcomp83678_c0_seq1, GrLcomp108128_c0_seq12
Followed by: step 3

(3) Transcription of LIC
Outputs: Homologues of OsLIC
Location: nucleoplasm
Inhibitors (-): Homologues of BZR1 (LOC_Os01g10610)
Where:
  Homologues of OsLIC = any of GrLcomp80203_c0_seq2, GrLcomp80203_c0_seq1, GrLcomp82993_c0_seq1, GrLcomp82993_c0_seq2

(4) OsBSU is phosphorylated
Homologues of OsBSU (LOC_Os05g05240) => Homologues of Phospho OsBSU
Location: cytosol
Catalysed by: Homologues of Phospho BSK1 [plasma membrane], protein serine/threonine kinase activity (EC 2.7.11.-)
Where:
  Homologues of OsBSU (LOC_Os05g05240) = any of GrLcomp108606_c0_seq2, GrLcomp109561_c0_seq3, GrLcomp108606_c0_seq1, GrLcomp109561_c0_seq2, GrLcomp109561_c0_seq1
  Homologues of Phospho OsBSU = any of phospho-GrLcomp108606_c0_seq2, phospho-GrLcomp109561_c0_seq3, phospho-GrLcomp108606_c0_seq1, phospho-GrLcomp109561_c0_seq2, phospho-GrLcomp109561_c0_seq1
  phospho-GrLcomp108606_c0_seq2: with O-phospho-L-serine
  phospho-GrLcomp109561_c0_seq3: with O-phospho-L-serine
  phospho-GrLcomp108606_c0_seq1: with O-phospho-L-serine
  phospho-GrLcomp109561_c0_seq2: with O-phospho-L-serine
  phospho-GrLcomp109561_c0_seq1: with O-phospho-L-serine
  Homologues of Phospho BSK1 = any of phospho-GrLcomp76050_c0_seq1, phospho-GrLcomp84324_c0_seq1
  phospho-GrLcomp76050_c0_seq1: with O-phospho-L-serine
  phospho-GrLcomp84324_c0_seq1: with O-phospho-L-serine

(5) phosphorylated BSU transported to nucleus
Homologues of Phospho OsBSU [cytosol] => Homologues of Phospho OsBSU [nucleoplasm]

(6) 14-3-3 binds Phospho BKT1
14-3-3 + phospho-GrLcomp74757_c0_seq1 => 14-3-3/Phospho BKI1 complex
Location: cytosol
Where:
  14-3-3 = any of Homologues of 14-3-3 (LOC_Os03g50290), Homologues of 14-3-3 (LOC_Os11g39540)
  Homologues of 14-3-3 (LOC_Os03g50290) = any of GrLcomp109998_c0_seq2, GrLcomp108839_c1_seq19, GrLcomp109998_c0_seq8, GrLcomp90939_c0_seq2, GrLcomp109998_c0_seq24, GrLcomp97364_c0_seq1, GrLcomp87828_c0_seq3, GrLcomp97515_c0_seq1, GrLcomp109998_c0_seq4, GrLcomp85246_c0_seq1, GrLcomp109998_c0_seq11, GrLcomp85246_c0_seq2, GrLcomp87828_c0_seq2, GrLcomp90939_c0_seq1, GrLcomp87828_c0_seq1
  Homologues of 14-3-3 (LOC_Os11g39540) = any of GrLcomp86242_c0_seq1, GrLcomp83322_c0_seq1
  phospho-GrLcomp74757_c0_seq1: with O-phospho-L-serine
  14-3-3/Phospho BKI1 complex = complex of 14-3-3, phospho-GrLcomp74757_c0_seq1

(7) 14-3-3 retains Phospho BZR/BES in cytosol
14-3-3 + Homologues of Phospho BZR1 => 14-3-3/Phosphorylated BZR complex
Location: cytosol
Inhibitors (-): 14-3-3/Phospho BKI1 complex
Where:
  14-3-3/Phosphorylated BZR complex = complex of 14-3-3, Homologues of Phospho BZR1

(8) Transcription of BZR
Outputs: Homologues of BZR1 (LOC_Os01g10610)
Location: nucleoplasm

(9) transcription of ILI1
Outputs: Homologues of ILI (LOC_Os04g54900)
Location: nucleoplasm
Activators (+): Homologues of BZR1 (LOC_Os01g10610)
Inhibitors (-): Homologues of OsLIC
Where:
  Homologues of ILI (LOC_Os04g54900) = any of GrLcomp997450_c0_seq1, GrLcomp1334157_c0_seq1

(10) BZR recruits TPR
Homologues of BZR1 (LOC_Os01g10610) + TPL/TPR => BZR/TPR
Location: nucleoplasm
Where:
  TPL/TPR = any of Homologues of TPL/TPR1 (Os01g0254100), Homologues of TPL/TPR2
  Homologues of TPL/TPR1 (Os01g0254100) = any of GrLcomp95378_c0_seq2, GrLcomp107314_c0_seq2, GrLcomp95378_c0_seq1, GrLcomp107314_c0_seq1
  Homologues of TPL/TPR2 = any of GrLcomp102869_c0_seq1, GrLcomp83408_c0_seq1, GrLcomp76594_c0_seq1, GrLcomp108585_c0_seq1, GrLcomp95378_c0_seq3
  BZR/TPR = complex of Homologues of BZR1 (LOC_Os01g10610), TPL/TPR

(11) BZR interacts with PIF4
Homologues of BZR1 (LOC_Os01g10610) + Homologues of PIF like (LOC_Os03g56950) => BZR/PIF4
Location: nucleoplasm
Where:
  Homologues of PIF like (LOC_Os03g56950) = any of GrLcomp87865_c0_seq1, GrLcomp109456_c0_seq4, GrLcomp109456_c0_seq1, GrLcomp98179_c0_seq1
  BZR/PIF4 = complex of Homologues of BZR1 (LOC_Os01g10610), Homologues of PIF like (LOC_Os03g56950)

(12) BIM1 like interacts with BZR
Homologues of BIM1 like + Homologues of BZR1 (LOC_Os01g10610) => BZR/BIM1
Location: nucleoplasm
Where:
  Homologues of BIM1 like = any of GrLcomp97230_c0_seq4, GrLcomp104300_c1_seq1, GrLcomp104300_c1_seq3, GrLcomp104300_c1_seq5, GrLcomp104300_c1_seq2, GrLcomp104300_c1_seq8, GrLcomp97230_c0_seq3, GrLcomp104300_c1_seq4, GrLcomp97230_c0_seq1, GrLcomp100399_c0_seq1, GrLcomp100399_c0_seq2, GrLcomp100399_c0_seq3, GrLcomp97230_c0_seq2
  BZR/BIM1 = complex of Homologues of BIM1 like, Homologues of BZR1 (LOC_Os01g10610)

(13) Transcription of WRKY
Outputs: Homologues of WRKY40 (LOC_Os11g02530)
Location: nucleoplasm
Where:
  Homologues of WRKY40 (LOC_Os11g02530) = any of GrLcomp107047_c0_seq2, GrLcomp107047_c0_seq1, GrLcomp106159_c0_seq2, GrLcomp106159_c0_seq4

Members (76): GrLcomp100399_c0_seq1, GrLcomp100399_c0_seq2, GrLcomp100399_c0_seq3, GrLcomp102869_c0_seq1, GrLcomp104300_c1_seq1, GrLcomp104300_c1_seq2, GrLcomp104300_c1_seq3, GrLcomp104300_c1_seq4, GrLcomp104300_c1_seq5, GrLcomp104300_c1_seq8, GrLcomp104843_c0_seq1, GrLcomp105729_c0_seq1, GrLcomp105729_c0_seq3, GrLcomp106159_c0_seq2, GrLcomp106159_c0_seq4, GrLcomp107047_c0_seq1, GrLcomp107047_c0_seq2, GrLcomp107314_c0_seq1, GrLcomp107314_c0_seq2, GrLcomp108128_c0_seq10, GrLcomp108128_c0_seq12, GrLcomp108128_c0_seq2, GrLcomp108585_c0_seq1, GrLcomp108606_c0_seq1, GrLcomp108606_c0_seq2, GrLcomp108839_c1_seq19, GrLcomp109456_c0_seq1, GrLcomp109456_c0_seq4, GrLcomp109561_c0_seq1, GrLcomp109561_c0_seq2, GrLcomp109561_c0_seq3, GrLcomp109998_c0_seq11, GrLcomp109998_c0_seq2, GrLcomp109998_c0_seq24, GrLcomp109998_c0_seq4, GrLcomp109998_c0_seq8, GrLcomp1334157_c0_seq1, GrLcomp72162_c0_seq1, GrLcomp74757_c0_seq1, GrLcomp76050_c0_seq1, GrLcomp76594_c0_seq1, GrLcomp78962_c0_seq1, GrLcomp79732_c0_seq1, GrLcomp80203_c0_seq1, GrLcomp80203_c0_seq2, GrLcomp82993_c0_seq1, GrLcomp82993_c0_seq2, GrLcomp83322_c0_seq1, GrLcomp83324_c0_seq1, GrLcomp83408_c0_seq1, GrLcomp83678_c0_seq1, GrLcomp84324_c0_seq1, GrLcomp85246_c0_seq1, GrLcomp85246_c0_seq2, GrLcomp86242_c0_seq1, GrLcomp87828_c0_seq1, GrLcomp87828_c0_seq2, GrLcomp87828_c0_seq3, GrLcomp87863_c0_seq1, GrLcomp87865_c0_seq1, GrLcomp90939_c0_seq1, GrLcomp90939_c0_seq2, GrLcomp94158_c0_seq1, GrLcomp95378_c0_seq1, GrLcomp95378_c0_seq2, GrLcomp95378_c0_seq3, GrLcomp97230_c0_seq1, GrLcomp97230_c0_seq2, GrLcomp97230_c0_seq3, GrLcomp97230_c0_seq4, GrLcomp97364_c0_seq1, GrLcomp97515_c0_seq1, GrLcomp98179_c0_seq1, GrLcomp997450_c0_seq1, GrLcomp99887_c0_seq1, GrLcomp99887_c0_seq2

Pathway: Brassinosteroid signaling
Plant Reactome R-OGR-5632095; GO: brassinosteroid mediated signaling pathway (GO:0009742)

Part of: Hormone signaling, transport, and metabolism; Regulation of seed size